Protein modification > lipidation > N-terminal myristoylation
Allium sativum, MapMan bin assignment (PLAZA 5.0)

Identifier: 18.3.1
Parent bin: Protein modification > lipidation
Child terms with annotated genes: Protein modification > lipidation > N-terminal myristoylation > N-myristoyltransferase (6)

Protein modification > lipidation > N-terminal myristoylation > N-myristoyltransferase (6):
- Asa7G01942
- Asa2G05301
- Asa3G00918
- Asa2G03842
- Asa2G05302
- Asa2G03838
